Organism: Homo sapiens
Modification: phosphorylation
Evidence: text mining, prediction, high-throughput screens or automatic expansion of pathway diagrams; not curated as such by hand; the effect may be indirect

Proteins and sites reported downstream:
JUN: Ser63 [REACH; PMID 24113186]; Thr91 [REACH; PMID 24113186]; Thr93 [REACH; PMID 24113186]
STAT3: Tyr705 [REACH; PMID 20030624]

Upstream protein: TKT
Protein name: Transketolase